Valine, leucine and isoleucine degradation - Staphylococcus carnosus subsp. carnosus
KEGG pathway sca00280
Organism: Staphylococcus carnosus subsp. carnosus (Prokaryotes > Bacteria > Bacilli > Staphylococcus)
Projected from a reference pathway through KEGG orthologs, so not all of it need apply to this organism.
Class: Metabolism > Amino acid metabolism

[Reactions]
  L-Leucine <=> 4-Methyl-2-oxopentanoate. L-Leucine + 2-Oxoglutarate <=> 4-Methyl-2-oxopentanoate + L-Glutamate (R01090, EC 2.6.1.42). Catalysed by branched-chain amino acid aminotransferase: ilvE (SCA_0215).
  4-Methyl-2-oxopentanoate + Thiamin diphosphate => 3-Methyl-1-hydroxybutyl-ThPP. 4-Methyl-2-oxopentanoate + Thiamin diphosphate <=> 3-Methyl-1-hydroxybutyl-ThPP + CO2 (R07601, EC 1.2.4.4). Catalysed by 2-oxoisovalerate dehydrogenase E1 component subunit alpha: bfmBAA (SCA_1139); 2-oxoisovalerate dehydrogenase E1 component subunit beta: bfmBAB (SCA_1138).
  3-Methyl-1-hydroxybutyl-ThPP + Enzyme N6-(lipoyl)lysine <=> [Dihydrolipoyllysine-residue (2-methylpropanoyl)transferase] S-(3-methylbutanoyl)dihydrolipoyllysine + Thiamin diphosphate (R07602, EC 1.2.4.4). Catalysed by 2-oxoisovalerate dehydrogenase E1 component subunit alpha: bfmBAA; 2-oxoisovalerate dehydrogenase E1 component subunit beta: bfmBAB.
  [Dihydrolipoyllysine-residue (2-methylpropanoyl)transferase] S-(3-methylbutanoyl)dihydrolipoyllysine => 3-Methylbutanoyl-CoA + Enzyme N6-(dihydrolipoyl)lysine. 3-Methylbutanoyl-CoA + Enzyme N6-(dihydrolipoyl)lysine <=> CoA + [Dihydrolipoyllysine-residue (2-methylpropanoyl)transferase] S-(3-methylbutanoyl)dihydrolipoyllysine (R04097, EC 2.3.1.168). Catalysed by 2-oxoisovalerate dehydrogenase E2 component (dihydrolipoyl transacylase): bmfBB (SCA_1137).
  Enzyme N6-(dihydrolipoyl)lysine => Enzyme N6-(lipoyl)lysine. Enzyme N6-(dihydrolipoyl)lysine + NAD+ <=> Enzyme N6-(lipoyl)lysine + NADH + H+ (R07618, EC 1.8.1.4). Catalysed by dihydrolipoyl dehydrogenase: pdhD (SCA_0722), bfmBC (SCA_1140).
  3-Methyl-2-oxobutanoic acid + Thiamin diphosphate => 2-Methyl-1-hydroxypropyl-ThPP. 3-Methyl-2-oxobutanoic acid + Thiamin diphosphate <=> 2-Methyl-1-hydroxypropyl-ThPP + CO2 (R07599, EC 1.2.4.4). Catalysed by 2-oxoisovalerate dehydrogenase E1 component subunit alpha: bfmBAA; 2-oxoisovalerate dehydrogenase E1 component subunit beta: bfmBAB.
  2-Methyl-1-hydroxypropyl-ThPP + Enzyme N6-(lipoyl)lysine <=> [Dihydrolipoyllysine-residue (2-methylpropanoyl)transferase] S-(2-methylpropanoyl)dihydrolipoyllysine + Thiamin diphosphate (R07600, EC 1.2.4.4). Catalysed by 2-oxoisovalerate dehydrogenase E1 component subunit alpha: bfmBAA; 2-oxoisovalerate dehydrogenase E1 component subunit beta: bfmBAB.
  (S)-3-Methyl-2-oxopentanoic acid + Thiamin diphosphate => 2-Methyl-1-hydroxybutyl-ThPP. (S)-3-Methyl-2-oxopentanoic acid + Thiamin diphosphate <=> 2-Methyl-1-hydroxybutyl-ThPP + CO2 (R07603, EC 1.2.4.4). Catalysed by 2-oxoisovalerate dehydrogenase E1 component subunit alpha: bfmBAA; 2-oxoisovalerate dehydrogenase E1 component subunit beta: bfmBAB.
  Enzyme N6-(lipoyl)lysine + 2-Methyl-1-hydroxybutyl-ThPP => [Dihydrolipoyllysine-residue (2-methylpropanoyl)transferase] S-(2-methylbutanoyl)dihydrolipoyllysine + Thiamin diphosphate. 2-Methyl-1-hydroxybutyl-ThPP + Enzyme N6-(lipoyl)lysine <=> [Dihydrolipoyllysine-residue (2-methylpropanoyl)transferase] S-(2-methylbutanoyl)dihydrolipoyllysine + Thiamin diphosphate (R07604, EC 1.2.4.4). Catalysed by 2-oxoisovalerate dehydrogenase E1 component subunit alpha: bfmBAA; 2-oxoisovalerate dehydrogenase E1 component subunit beta: bfmBAB.
  [Dihydrolipoyllysine-residue (2-methylpropanoyl)transferase] S-(2-methylbutanoyl)dihydrolipoyllysine => (S)-2-Methylbutanoyl-CoA + Enzyme N6-(dihydrolipoyl)lysine. (S)-2-Methylbutanoyl-CoA + Enzyme N6-(dihydrolipoyl)lysine <=> CoA + [Dihydrolipoyllysine-residue (2-methylpropanoyl)transferase] S-(2-methylbutanoyl)dihydrolipoyllysine (R03174, EC 2.3.1.168). Catalysed by 2-oxoisovalerate dehydrogenase E2 component (dihydrolipoyl transacylase): bmfBB.
  2-Methylacetoacetyl-CoA => Propanoyl-CoA + Acetyl-CoA. Propanoyl-CoA + Acetyl-CoA <=> CoA + 2-Methylacetoacetyl-CoA (R00927, EC 2.3.1.16). Catalysed by acetyl-CoA acyltransferase: fadA (SCA_2410).
  Acetyl-CoA <=> Acetoacetyl-CoA. 2 Acetyl-CoA <=> CoA + Acetoacetyl-CoA (R00238, EC 2.3.1.16, 2.3.1.9). Catalysed by acetyl-CoA C-acetyltransferase: thiL (SCA_1884), vraB (SCA_2088); acetyl-CoA acyltransferase: fadA.
  Acetyl-CoA + Acetoacetyl-CoA => (S)-3-Hydroxy-3-methylglutaryl-CoA. (S)-3-Hydroxy-3-methylglutaryl-CoA + CoA <=> Acetyl-CoA + H2O + Acetoacetyl-CoA (R01978, EC 2.3.3.10). Catalysed by hydroxymethylglutaryl-CoA synthase: mvaS (SCA_1885).
  [Dihydrolipoyllysine-residue (2-methylpropanoyl)transferase] S-(2-methylpropanoyl)dihydrolipoyllysine => 2-Methylpropanoyl-CoA + Enzyme N6-(dihydrolipoyl)lysine. 2-Methylpropanoyl-CoA + Enzyme N6-(dihydrolipoyl)lysine <=> CoA + [Dihydrolipoyllysine-residue (2-methylpropanoyl)transferase] S-(2-methylpropanoyl)dihydrolipoyllysine (R02662, EC 2.3.1.168). Catalysed by 2-oxoisovalerate dehydrogenase E2 component (dihydrolipoyl transacylase): bmfBB.
  (S)-Methylmalonate semialdehyde => Methylmalonate. (S)-Methylmalonate semialdehyde + NAD+ + H2O <=> Methylmalonate + NADH + H+ (R03869, EC 1.2.1.3). Catalysed by aldehyde dehydrogenase (NAD+): SCA_1625, aldA (SCA_2103), aldA (SCA_2102).
  L-Valine <=> 3-Methyl-2-oxobutanoic acid. L-Valine + 2-Oxoglutarate <=> 3-Methyl-2-oxobutanoic acid + L-Glutamate (R01214, EC 2.6.1.42). Catalysed by branched-chain amino acid aminotransferase: ilvE.
  L-Isoleucine <=> (S)-3-Methyl-2-oxopentanoic acid. L-Isoleucine + 2-Oxoglutarate <=> (S)-3-Methyl-2-oxopentanoic acid + L-Glutamate (R02199, EC 2.6.1.42). Catalysed by branched-chain amino acid aminotransferase: ilvE.
